# Protein homeostasis > protein quality control > cytosolic  Hsp70 chaperone system > co-chaperone (Hsp40)

Organism: Solanum tuberosum
Source: MapMan bin assignment (PLAZA 5.0)

Genes assigned to this bin (14):
LOC102577512 LOC102578742 LOC102579785 LOC102587495 LOC102590096 LOC102590376 LOC102591116 LOC102592362 LOC102592889 LOC102604715 LOC102606249 PGSC0003DMG400001985 PGSC0003DMG400024837 PGSC0003DMG401029307

Identifier: 19.1.5.2
Parent bin: Protein homeostasis > protein quality control > cytosolic  Hsp70 chaperone system
